Organism: Eleutherodactylus coqui. Proteins placed by automatic annotation (unreviewed entries).

Sub-pathway: L-asparagine from L-aspartate (L-Gln route)
Step 1 of 1: asparagine synthase (glutamine-hydrolyzing) (EC 6.3.5.4). Genes: GDO78_021256 (A0A8J6EH78)
  L-aspartate + L-glutamine + ATP + H2O = L-asparagine + L-glutamate + AMP + diphosphate + H(+) [RHEA:12228]

Pathway: L-asparagine biosynthesis (amino-acid biosynthesis) in Eleutherodactylus coqui.
